Riboflavin/FAD biosynthesis in Brucepastera parasyntrophica RmG11

Genome GCF_022376835.1 (Spirochaetota); 2 of 12 orthologous groups present.

- RibF1, FAD synthase (COG0196; EC 2.7.7.2): K7I13_RS02035 (WP_255947572.1, 281 aa)
  FMN + ATP + H(+) = FAD + diphosphate
- RibL, FAD synthase (COG0615; EC 2.7.7.2): K7I13_RS01600 (WP_255947446.1, 432 aa)
  FMN + ATP + H(+) = FAD + diphosphate
Not found in this genome: ribA (COG0807), gch3 (COG2429), ArfB (COG1402), RibD1 (COG0117), RibD2 (COG1985), RibB (COG0108), RibE (COG0054), RibC (COG0307), RibCA (COG1731), RifK (COG1339)
